Pathway: Pyruvate metabolism - Mycobacterium haemophilum
KEGG pathway mhad00620
Organism: Mycobacterium haemophilum (Prokaryotes > Bacteria > Actinomycetota > Mycobacterium)
Derived from the reference map by orthology, which does not show that the pathway is active here.
Class: Metabolism > Carbohydrate metabolism

## Pyruvate oxidation, pyruvate => acetyl-CoA (module M00307, complete in this genome)
Step 1: Pyruvate + Thiamin diphosphate => 2-(alpha-Hydroxyethyl)thiamine diphosphate. Pyruvate + Thiamin diphosphate <=> 2-(alpha-Hydroxyethyl)thiamine diphosphate + CO2 (R00014, EC 1.2.4.1). Catalysed by pyruvate dehydrogenase E1 component subunit alpha: B586_16840; pyruvate dehydrogenase E1 component subunit beta: B586_16835; pyruvate dehydrogenase E1 component: B586_09915.
Step 2: 2-(alpha-Hydroxyethyl)thiamine diphosphate + Enzyme N6-(lipoyl)lysine <=> [Dihydrolipoyllysine-residue acetyltransferase] S-acetyldihydrolipoyllysine + Thiamin diphosphate (R03270, EC 1.2.4.1). Catalysed by pyruvate dehydrogenase E1 component subunit alpha: B586_16840; pyruvate dehydrogenase E1 component subunit beta: B586_16835; pyruvate dehydrogenase E1 component: B586_09915.
Step 3: [Dihydrolipoyllysine-residue acetyltransferase] S-acetyldihydrolipoyllysine <=> Acetyl-CoA + Enzyme N6-(dihydrolipoyl)lysine. Acetyl-CoA + Enzyme N6-(dihydrolipoyl)lysine <=> CoA + [Dihydrolipoyllysine-residue acetyltransferase] S-acetyldihydrolipoyllysine (R02569, EC 2.3.1.12). Catalysed by pyruvate dehydrogenase E2 component (dihydrolipoyllysine-residue acetyltransferase): B586_10100, B586_16830.
Alternative to steps 1-3: Pyruvate => Acetyl-CoA. Pyruvate + CoA + NAD+ <=> Acetyl-CoA + CO2 + NADH + H+ (R00209, EC 1.2.1.104). Catalysed by pyruvate dehydrogenase E1 component subunit alpha: B586_16840; pyruvate dehydrogenase E1 component subunit beta: B586_16835; pyruvate dehydrogenase E1 component: B586_09915; dihydrolipoyl dehydrogenase: B586_19710; pyruvate dehydrogenase E2 component (dihydrolipoyllysine-residue acetyltransferase): B586_10100, B586_16830. Alternatively: 2 Reduced ferredoxin + Acetyl-CoA + CO2 + 2 H+ <=> 2 Oxidized ferredoxin + Pyruvate + CoA (R01196, EC 1.2.7.11). Catalysed by 2-oxoglutarate/2-oxoacid ferredoxin oxidoreductase subunit alpha: B586_08855; 2-oxoglutarate/2-oxoacid ferredoxin oxidoreductase subunit beta: B586_08860.
Step 4: Enzyme N6-(dihydrolipoyl)lysine <=> Enzyme N6-(lipoyl)lysine. Enzyme N6-(dihydrolipoyl)lysine + NAD+ <=> Enzyme N6-(lipoyl)lysine + NADH + H+ (R07618, EC 1.8.1.4). Catalysed by dihydrolipoyl dehydrogenase: B586_19710.

## Phosphate acetyltransferase-acetate kinase pathway, acetyl-CoA => acetate (module M00579, complete in this genome)
Step 1: Acetyl-CoA <=> Acetyl phosphate. Acetyl-CoA + Orthophosphate <=> CoA + Acetyl phosphate (R00230, EC 2.3.1.8). Catalysed by phosphate acetyltransferase: B586_00340.
Step 2: Acetyl phosphate <=> Acetate. ATP + Acetate <=> ADP + Acetyl phosphate (R00315, EC 2.7.2.1). Catalysed by acetate kinase: B586_00335.

## CAM (Crassulacean acid metabolism), dark (module M00168, complete in this genome)
Step 1: Phosphoenolpyruvate + CO2 => Oxaloacetate. Orthophosphate + Oxaloacetate <=> H2O + Phosphoenolpyruvate + CO2 (R00345, EC 4.1.1.31). Catalysed by phosphoenolpyruvate carboxylase: B586_13355.
Step 2: Oxaloacetate <=> (S)-Malate. (S)-Malate + NAD+ <=> Oxaloacetate + NADH + H+ (R00342, EC 1.1.1.37). Catalysed by malate dehydrogenase: B586_07795.

## Further reactions
Pyruvate <=> Phosphoenolpyruvate. ATP + Pyruvate + Orthophosphate <=> AMP + Phosphoenolpyruvate + Diphosphate (R00206, EC 2.7.9.1). Catalysed by pyruvate, orthophosphate dikinase: B586_07215.
Pyruvate <=> Phosphoenolpyruvate. ATP + Pyruvate + H2O <=> AMP + Phosphoenolpyruvate + Orthophosphate (R00199, EC 2.7.9.2). Catalysed by pyruvate, water dikinase: B586_16790.
Phosphoenolpyruvate => Pyruvate. ATP + Pyruvate <=> ADP + Phosphoenolpyruvate (R00200, EC 2.7.1.40). Catalysed by pyruvate kinase: B586_12705.
Acetyl phosphate => Acetate. Acetyl phosphate + H2O <=> Acetate + Orthophosphate (R00317, EC 3.6.1.7). Catalysed by acylphosphatase: B586_15480.
Acetate <=> Acetyl adenylate. ATP + Acetate <=> Diphosphate + Acetyl adenylate (R00316, EC 6.2.1.1). Catalysed by acetyl-CoA synthetase: B586_04020.
Acetyl adenylate <=> Acetyl-CoA. Acetyl adenylate + CoA <=> AMP + Acetyl-CoA (R00236, EC 6.2.1.1). Catalysed by acetyl-CoA synthetase: B586_04020.
Acetyl-CoA => Acetoacetyl-CoA. 2 Acetyl-CoA <=> CoA + Acetoacetyl-CoA (R00238, EC 2.3.1.9). Catalysed by acetyl-CoA C-acetyltransferase: B586_01045, B586_04680, B586_05755, B586_06055, B586_06965, B586_08245, B586_11645.
Acetyl-CoA => (S)-Malate. (S)-Malate + CoA <=> Acetyl-CoA + H2O + Glyoxylate (R00472, EC 2.3.3.9). Catalysed by malate synthase: B586_11775.
(S)-Malate <=> Pyruvate. (S)-Malate + NAD+ <=> Pyruvate + CO2 + NADH + H+ (R00214, EC 1.1.1.38). Catalysed by malate dehydrogenase (oxaloacetate-decarboxylating): B586_07800, B586_09385.
Pyruvate => Oxaloacetate. ATP + Pyruvate + HCO3- <=> ADP + Orthophosphate + Oxaloacetate (R00344, EC 6.4.1.1). Catalysed by pyruvate carboxylase: B586_15530.
Pyruvate => Acetate. Pyruvate + Ubiquinone + H2O <=> Acetate + Ubiquinol + CO2 (R03145, EC 1.2.5.1). Catalysed by pyruvate dehydrogenase (quinone): B586_09640.
Acetyl-CoA => Malonyl-CoA. ATP + Acetyl-CoA + HCO3- <=> ADP + Orthophosphate + Malonyl-CoA (R00742, EC 6.4.1.2). Catalysed by acetyl-CoA carboxylase biotin carboxyl carrier protein: B586_17200; acetyl-CoA/propionyl-CoA/long-chain acyl-CoA carboxylase, biotin carboxylase, biotin carboxyl carrier protein: B586_17665; acetyl-CoA/propionyl-CoA carboxylase carboxyl transferase subunit: B586_09885.
Acetyl-CoA => alpha-Isopropylmalate. alpha-Isopropylmalate + CoA <=> Acetyl-CoA + 3-Methyl-2-oxobutanoic acid + H2O (R01213, EC 2.3.3.13). Catalysed by 2-isopropylmalate synthase: B586_03700.
Phosphoenolpyruvate => Pyruvate. Nucleoside triphosphate + Pyruvate <=> NDP + Phosphoenolpyruvate (R02320, EC 2.7.1.40). Catalysed by pyruvate kinase: B586_12705.
Oxaloacetate <=> Phosphoenolpyruvate. GTP + Oxaloacetate <=> GDP + Phosphoenolpyruvate + CO2 (R00431, EC 4.1.1.32). Catalysed by phosphoenolpyruvate carboxykinase (GTP): B586_01295.
Oxaloacetate <=> Phosphoenolpyruvate. ITP + Oxaloacetate <=> IDP + Phosphoenolpyruvate + CO2 (R00726, EC 4.1.1.32). Catalysed by phosphoenolpyruvate carboxykinase (GTP): B586_01295.
(S)-Malate <=> Fumarate. (S)-Malate <=> Fumarate + H2O (R01082, EC 4.2.1.2). Catalysed by fumarate hydratase, class II: aspA (B586_07070).
(S)-Malate <=> Oxaloacetate. (S)-Malate + FAD <=> Oxaloacetate + FADH2 (R01257, EC 1.1.5.4). Catalysed by malate dehydrogenase (quinone): B586_15085.
(S)-Lactate => Pyruvate. (S)-Lactate + 2 Ferricytochrome c <=> Pyruvate + 2 Ferrocytochrome c + 2 H+ (R00196, EC 1.1.2.3). Catalysed by L-lactate dehydrogenase (cytochrome): B586_11615.
(S)-Lactate => Acetate. (S)-Lactate + Oxygen <=> Acetate + CO2 + H2O (R00319, EC 1.13.12.4). Catalysed by lactate 2-monooxygenase: B586_03080.
Ethanol <=> Acetaldehyde. Ethanol + NADP+ <=> Acetaldehyde + NADPH + H+ (R00746, EC 1.1.1.2). Catalysed by alcohol dehydrogenase (NADP+): B586_15885.
Acetaldehyde <=> Acetyl-CoA. Acetaldehyde + CoA + NAD+ <=> Acetyl-CoA + NADH + H+ (R00228, EC 1.2.1.10). Catalysed by acetaldehyde dehydrogenase: B586_04635.
Acetaldehyde <=> Acetate. Acetaldehyde + NAD+ + H2O <=> Acetate + NADH + H+ (R00710, EC 1.2.1.3). Catalysed by aldehyde dehydrogenase (NAD+): B586_01190, B586_01640, B586_05075.
Acetaldehyde <=> Acetate. Acetaldehyde + NADP+ + H2O <=> Acetate + NADPH + H+ (R00711, EC 1.2.1.-). Catalysed by aldehyde dehydrogenase: B586_19730.
Ethanol <=> Acetaldehyde. Ethanol + NAD+ <=> Acetaldehyde + NADH + H+ (R00754, EC 1.1.1.1). Catalysed by S-(hydroxymethyl)glutathione dehydrogenase / alcohol dehydrogenase: B586_05040; alcohol dehydrogenase, propanol-preferring: B586_11680.
(R)-S-Lactoylglutathione => (R)-Lactate. (R)-S-Lactoylglutathione + H2O <=> Glutathione + (R)-Lactate (R01736, EC 3.1.2.6). Catalysed by hydroxyacylglutathione hydrolase: B586_13875.

## Compounds on the reference map, across all species
Pyruvate; Acetyl-CoA; Acetate; Oxaloacetate; Succinate; Formate; Thiamin diphosphate; Phosphoenolpyruvate; Malonyl-CoA; Acetaldehyde; Fumarate; (S)-Malate; (S)-Lactate; Acetyl phosphate; (R)-Lactate; Acetoacetyl-CoA; (S)-Lactaldehyde; Ethanol; Methylglyoxal; (R)-Lactaldehyde; (R)-2-Hydroxybutane-1,2,4-tricarboxylate; (R)-2-Ethylmalate; alpha-Isopropylmalate; Acetylenedicarboxylate; (R)-S-Lactoylglutathione; 2-Hydroxyethylenedicarboxylate; 2-(alpha-Hydroxyethyl)thiamine diphosphate; Acetyl adenylate; 2-Propylmalate; Enzyme N6-(lipoyl)lysine; Enzyme N6-(dihydrolipoyl)lysine; [Dihydrolipoyllysine-residue acetyltransferase] S-acetyldihydrolipoyllysine

## Modules complete in this genome
Phosphate acetyltransferase-acetate kinase pathway, acetyl-CoA => acetate (M00579)
CAM (Crassulacean acid metabolism), dark (M00168)
Pyruvate oxidation, pyruvate => acetyl-CoA (M00307)

## Related pathways
Glycolysis / Gluconeogenesis; Citrate cycle (TCA cycle); Fatty acid biosynthesis; Alanine, aspartate and glutamate metabolism; Glycine, serine and threonine metabolism; Valine, leucine and isoleucine biosynthesis; Lysine biosynthesis; Glyoxylate and dicarboxylate metabolism; Propanoate metabolism; Butanoate metabolism; Nicotinate and nicotinamide metabolism
